Organism: Rattus norvegicus (translated from human by orthology)

Regulation collected from pathway and interaction resources:
1. A0A8I5ZXM5 activates [this gene product] [PhosphoSite, SIGNOR, Sparser; PMID 31804482, 33451333]
2. A6IH00 acts on [this gene product] [PhosphoPoint, SPIKE; PMID 14743216, 17145710]
3. Sirt5 (NAD-dependent protein deacylase sirtuin-5, mitochondrial) activates [this gene product] [SIGNOR; PMID 34929314]
4. Esrra (Steroid hormone receptor ERR1) induces transcription of [this gene product] [ExTRI, NTNU.Curated; PMID 23516535]
5. Foxp3 regulates transcription of [this gene product] [HTRIdb; PMID 20554955]
6. Myc (Myc proto-oncogene protein) induces transcription of [this gene product] [ENCODE-proximal, KEGG, TFactS, DoRothEA confidence A; PMID 11983916]
7. Transcription factors without a cited paper, each regulates transcription of [this gene product]: A6HC66 [HOCOMOCO, KEGG, DoRothEA confidence C]
8. Phosphorylation at Ser162 by A0A8I5ZXM5 [PhosphoSite, SIGNOR, Sparser; PMID 31804482, 33451333]
9. Binding partners, no direction known: A0A8I6ASS6 [HINT, HuRI, IntAct; PMID 25910212, 33961781, 35271311, 21988832, 25416956, 31515488, 32296183]; Ldha [HINT, HuRI, IntAct; PMID 25910212, 33961781, 35271311, 21988832, 25416956, 31515488, 32296183]; [this gene product] [BioGRID, HINT, HPRD, HuRI, IntAct; PMID 11276087, 15117937, 25502805, 34725423, 25416956, 31515488, 32296183]; Ldhc [HINT, IntAct; PMID 33961781, 35271311, 28514442]

Target: Ldhb
Identifier: P42123
Protein name: L-lactate dehydrogenase B chain